Oxidative phosphorylation in Pseudonocardia benzenivorans CB1190

Class: Energy metabolism. Proteins placed by automatic annotation (unreviewed entries).

Member: cytochrome-c oxidase (EC 7.1.1.9). Genes: Psed_5003 (F4CNB7), Psed_1495 (F4CSM4), Psed_2354 (F4CUA3), Psed_5869 (F4D1T3)
  4 Fe(II)-[cytochrome c] + O2 + 8 H(+)(in) = 4 Fe(III)-[cytochrome c] + 2 H2O + 4 H(+)(out) [RHEA:11436]
